Alanine and Aspartate Metabolism in Nocardia amikacinitolerans NBRC 108937
Subsystem of EMBL GEMs Nocardia amikacinitolerans NBRC 108937, a genome-scale metabolic model of Nocardia amikacinitolerans NBRC 108937. It holds 6 reactions and 13 genes.
The model file names no subsystems; reactions are grouped by the subsystem or pathway that their identifiers have in BiGG, VMH, KEGG or MetaCyc, so a group may be only a fragment of its pathway.

1. Alanine racemase (ALAR), EC 5.1.1.1
   L-Alanine <-> D-Alanine  (cytosol)
   Genes: WP_067784945.1

2. D-Amino acid dehydrogenase (DAAD), EC 1.4.99.1
   D-Alanine + FAD + H2O -> FADH2 + Ammonium + Pyruvate  (cytosol)
   Genes: WP_084482563.1

3. L-alanine transaminase (ALATA_L), EC 2.6.1.2
   2-Oxoglutarate + L-Alanine <-> L-Glutamate + Pyruvate  (cytosol)
   Genes: WP_067778347.1 or WP_067788440.1 or WP_067792843.1

4. Aspartate transaminase (ASPTA), EC 2.6.1.1
   2-Oxoglutarate + L-Aspartate <-> L-Glutamate + Oxaloacetate  (cytosol)
   Genes: WP_067787124.1 or WP_067787895.1 or WP_067789782.1 or WP_067791301.1

5. Asparagine synthase (glutamine-hydrolysing) (ASNS1), EC 6.3.5.4
   L-Aspartate + ATP + L-Glutamine + H2O -> AMP + L-Asparagine + L-Glutamate + H+ + Diphosphate  (cytosol)
   Genes: WP_067780016.1 or WP_067780923.1 or WP_067785868.1

6. L-aspartate oxidase (ASPO1), EC 1.4.3.2
   L-Aspartate + H2O + O2 -> Hydrogen peroxide + Ammonium + Oxaloacetate  (cytosol)
   Genes: WP_067793296.1

Genes: WP_067784945.1, WP_067778347.1, WP_067788440.1, WP_067792843.1, WP_067780016.1, WP_067780923.1, WP_067785868.1, WP_067793296.1, WP_067787124.1, WP_067787895.1, WP_067789782.1, WP_067791301.1, WP_084482563.1